Thiamine diphosphate biosynthesis in Blautia hansenii DSM 20583

Class: Cofactor biosynthesis. Proteins placed by automatic annotation (unreviewed entries).

Sub-pathway: thiamine phosphate from 4-amino-2-methyl-5-diphosphomethylpyrimidine and 4-methyl-5-(2-phosphoethyl)-thiazole
Step 1 of 1: thiamine phosphate synthase (EC 2.5.1.3). Genes: thiE (BLAHAN_05741, C9L8L9)
  4-methyl-5-(2-phosphooxyethyl)-thiazole + 4-amino-2-methyl-5-(diphosphooxymethyl)pyrimidine + H(+) = thiamine phosphate + diphosphate [RHEA:22328]
  2-(2-carboxy-4-methylthiazol-5-yl)ethyl phosphate + 4-amino-2-methyl-5-(diphosphooxymethyl)pyrimidine + 2 H(+) = thiamine phosphate + CO2 + diphosphate [RHEA:47848]
  2-[(2R,5Z)-2-carboxy-4-methylthiazol-5(2H)-ylidene]ethyl phosphate + 4-amino-2-methyl-5-(diphosphooxymethyl)pyrimidine + 2 H(+) = thiamine phosphate + CO2 + diphosphate [RHEA:47844]

Not placed at a step:
Member: tRNA uracil 4-sulfurtransferase (EC 2.8.1.4). Genes: thiI (BLAHAN_06171, C9L9T1)
  [ThiI sulfur-carrier protein]-S-sulfanyl-L-cysteine + a uridine in tRNA + 2 reduced [2Fe-2S]-[ferredoxin] + ATP + H(+) = [ThiI sulfur-carrier protein]-L-cysteine + a 4-thiouridine in tRNA + 2 oxidized [2Fe-2S]-[ferredoxin] + AMP + diphosphate [RHEA:24176]
  [ThiS sulfur-carrier protein]-C-terminal Gly-Gly-AMP + S-sulfanyl-L-cysteinyl-[cysteine desulfurase] + AH2 = [ThiS sulfur-carrier protein]-C-terminal-Gly-aminoethanethioate + L-cysteinyl-[cysteine desulfurase] + A + AMP + 2 H(+) [RHEA:43340]
Member: phosphomethylpyrimidine synthase (EC 4.1.99.17). Genes: thiC (BLAHAN_04312, C9L4L5)
  5-amino-1-(5-phospho-beta-D-ribosyl)imidazole + S-adenosyl-L-methionine = 4-amino-2-methyl-5-(phosphooxymethyl)pyrimidine + CO + 5'-deoxyadenosine + formate + L-methionine + 3 H(+) [RHEA:24840]
Member: thiazole synthase (EC 2.8.1.10). Genes: thiG (BLAHAN_06473, C9LAM0)
  [ThiS sulfur-carrier protein]-C-terminal-Gly-aminoethanethioate + 2-iminoacetate + 1-deoxy-D-xylulose 5-phosphate = [ThiS sulfur-carrier protein]-C-terminal Gly-Gly + 2-[(2R,5Z)-2-carboxy-4-methylthiazol-5(2H)-ylidene]ethyl phosphate + 2 H2O + H(+) [RHEA:26297]
